Glycolysis in Bifidobacterium tissieri

Class: Carbohydrate degradation. Proteins placed by automatic annotation (unreviewed entries).

Sub-pathway: D-glyceraldehyde 3-phosphate and glycerone phosphate from D-glucose
Step 2 of 4: glucose-6-phosphate isomerase (EC 5.3.1.9). Genes: pgi (BTIS_0110, A0A261FJP9)
  alpha-D-glucose 6-phosphate = beta-D-fructose 6-phosphate [RHEA:11816]
Step 4 of 4: fructose-bisphosphate aldolase (EC 4.1.2.13). Genes: BTIS_0702 (A0A261FH95)
  beta-D-fructose 1,6-bisphosphate = D-glyceraldehyde 3-phosphate + dihydroxyacetone phosphate [RHEA:14729]

Sub-pathway: D-glyceraldehyde 3-phosphate from glycerone phosphate
Step 1 of 1: triose-phosphate isomerase (EC 5.3.1.1). Genes: tpiA (BTIS_1616, A0A261FCV5), tpiA (BTIS_0700, A0A261FGN2)
  D-glyceraldehyde 3-phosphate = dihydroxyacetone phosphate [RHEA:18585]

Sub-pathway: pyruvate from D-glyceraldehyde 3-phosphate
Step 2 of 5: phosphoglycerate kinase (EC 2.7.2.3). Genes: pgk (BTIS_1615, A0A261FDA5)
  (2R)-3-phosphoglycerate + ATP = (2R)-3-phospho-glyceroyl phosphate + ADP [RHEA:14801]
Step 3 of 5: phosphoglycerate mutase (2,3-diphosphoglycerate-dependent) (EC 5.4.2.11); phosphoglycerate mutase (2,3-diphosphoglycerate-independent) (EC 5.4.2.12). Genes: gpmA (BTIS_2163, A0A261F8F4)
  (2R)-2-phosphoglycerate = (2R)-3-phosphoglycerate [RHEA:15901]
Step 4 of 5: phosphopyruvate hydratase (EC 4.2.1.11). Genes: eno (BTIS_1215, A0A261FFR0)
  (2R)-2-phosphoglycerate = phosphoenolpyruvate + H2O [RHEA:10164]
Step 5 of 5: pyruvate kinase (EC 2.7.1.40). Genes: BTIS_1247 (A0A261FGJ4)
  pyruvate + ATP = phosphoenolpyruvate + ADP + H(+) [RHEA:18157]
